Organism: Spirodela polyrhiza
Source: MapMan bin assignment (PLAZA 5.0)

Genes assigned to this bin (1):
- Spipo0G0109900

MapMan bin: Photosynthesis > photophosphorylation > cytochrome b6/f complex > component PetG/V
Identifier: 1.1.2.5
Parent bin: Photosynthesis > photophosphorylation > cytochrome b6/f complex
